luteolin biosynthesis

Organism: Panicum hallii
Source: PhalliiCyc enzyme list, placed on PMN pathways by enzyme name (computationally predicted pathway/genome database)

Reactions in order:
1. (2S)-naringenin + 2-oxoglutarate + dioxygen => apigenin + succinate + CO2 + H2O + H+ (EC 1.14.11.22; RXN-7686)
   enzyme: flavone synthase, encoded by Pahal.7G311700
2. (2S)-naringenin + dioxygen + NADPH => apigenin + NADP+ + 2 H2O (EC 1.14.13; RXN-7650)
   enzyme: flavone synthase, encoded by Pahal.7G311700
3. apigenin + a reduced [NADPH-hemoprotein reductase] + dioxygen => luteolin + an oxidized [NADPH-hemoprotein reductase] + H2O (EC 1.14.14.82; RXN66-587)
   no enzyme is linked to this step in the database
   follows step 1
4. (2S)-naringenin + dioxygen + NADPH => (2S)-eriodictyol + NADP+ + H2O (EC 1.14.14.82; RXN-7652)
   enzyme: flavonoid 3'-monooxygenase, encoded by Pahal.9G615100, Pahal.2G032300, Pahal.2G032400, Pahal.8G113900, Pahal.8G149200, Pahal.8G174600, Pahal.9G429300, Pahal.8G207850, Pahal.9G457500, Pahal.9G457600, Pahal.9G457700, Pahal.6G226432, Pahal.3G468600, Pahal.2G279600, Pahal.2G279700, Pahal.2G280000, Pahal.2G280200, Pahal.2G280300, Pahal.6G038100, Pahal.2G340800, Pahal.2G368700, Pahal.2G440000, Pahal.2G280100, Pahal.6G294000, Pahal.9G240000
5. (2S)-eriodictyol + 2-oxoglutarate + dioxygen => luteolin + succinate + CO2 + H2O (EC 1.14.11.22; RXN-7687)
   enzyme: flavone synthase, encoded by Pahal.7G311700
6. H+ + (2S)-eriodictyol + NADPH + dioxygen => luteolin + NADP+ + 2 H2O (EC 1.14.13; RXN-7653)
   enzyme: flavone synthase, encoded by Pahal.7G311700
   follows step 4

Genes (26): Pahal.7G311700, Pahal.9G615100, Pahal.2G032300, Pahal.2G032400, Pahal.8G113900, Pahal.8G149200, Pahal.8G174600, Pahal.9G429300, Pahal.8G207850, Pahal.9G457500, Pahal.9G457600, Pahal.9G457700, Pahal.6G226432, Pahal.3G468600, Pahal.2G279600, Pahal.2G279700, Pahal.2G280000, Pahal.2G280200, Pahal.2G280300, Pahal.6G038100, Pahal.2G340800, Pahal.2G368700, Pahal.2G440000, Pahal.2G280100, Pahal.6G294000, Pahal.9G240000

Identifier: PWY-5060
Pathway class: Flavone Biosynthesis
Linked pathways: (2S)-naringenin -> flavonoid biosynthesis
Evidence in the reference record: experimental
References: PMID 10652133, 3738520, 11130659, 11516175, 16137727, 2221917, 12782296, 11773526

Summary (from the reference record of this pathway):
General background: Flavones such as apigenin and luteolin represent one of the most abundant and important subclasses of the 9000 flavonoids described so far [PMID 10652133]. Flavones belong to the most widespread compounds in plants and have been found in all major land-plant lineages. The biosynthesis of flavones has been studied intensively because of their contribution to unique physiological and developmental processes in plants. Luteolin has a defined role as a signalling molecule involved in the induction and expression of nodulation genes [PMID 3738520]. Flavones in general have been demonstrated to be significantly involved in the evolvement of the preferred attractant for bee pollinators, i.e. blue flower colours which are restricted to the higher developed angiosperm plant families [PMID 11130659]. In addition, flavones possess antioxidative activity [PMID 11516175] frequently employed in the prevention of cancer and coronary heart disease [PMID 16137727]. About the pathway: The oxidation of flavanones to flavones is catalyzed by flavone synthases introducing a double bound between the C atoms 2 and 3 of the C-ring. Interestingly, the biosynthesis of flavone is carried out by two completely different flavone synthases, i.e. flavone synthase I (EC 1.14.11.22) and flavone synthase II. While flavone synthase II (FNS II), a membrane bound cytochrome P450 dependent monooxygenase is found in many plant families the soluble dioxygenase flavone synthase I (FNS I) has only been isolated from members of the Apiacea family to date [PMID 2221917]. FNS I belongs to the family of 2-oxoglutarate-dependent dioxygenases which are involved in many different metabolic processes of plants, bacteria, fungi and animals [PMID 11516175]. Among the five 2-oxoglutarate-dependent enzymes involved in flavonoid biosynthesis (compare flavonol biosynthesis) FNS I is considered highly pathway specific because of its distinct substrate specificity [PMID 12782296]. The flavone synthases I and II catalyze the 2,3-desaturation of the flavanone in one step, i.e. the formation of apigenin from naringnin and luteollin from eriodictyol, respectively (this pathway). Although it had been suggested that FSN I may catalyze a sequential C3 hydroxylation and dehydration a vicinal desaturation without the release of a free intermediate was experimentally verified [PMID 12782296]. The formation of the dihydroxylated B-ring compound luteolin requires an additional hydroxylation step carried out by the cytochrome P450 dependent monooxygenase flavonoid 3'(β)-hydroxylase [PMID 11773526]. The two possible routes leading to luteolin (via eridictyol or apigenin) are displayed in this pathway.
